CTP biosynthesis via de novo pathway in Plasmodium cynomolgi strain B

Class: Pyrimidine metabolism. Proteins placed by automatic annotation (unreviewed entries).

Sub-pathway: CTP from UDP
Step 2 of 2: CTP synthase (glutamine hydrolyzing) (EC 6.3.4.2). Genes: PCYB_134650 (K6UEM1)
  UTP + L-glutamine + ATP + H2O = CTP + L-glutamate + ADP + phosphate + 2 H(+) [RHEA:26426]
